Inositol phosphate metabolism - Fragaria vesca (woodland strawberry)
KEGG pathway fve00562
Organism: Fragaria vesca (woodland strawberry) (Eukaryotes > Plants > Eudicots > Rose family)
The steps and any description are KEGG's general ones. This genome's genes are matched to them by orthology.
Class: Metabolism > Carbohydrate metabolism

Inositol phosphate metabolism, Ins(1,3,4)P3 => phytate (module M00132, complete in this genome):
Step 1: 1D-myo-Inositol 1,3,4-trisphosphate => 1D-myo-Inositol 1,3,4,6-tetrakisphosphate. ATP + 1D-myo-Inositol 1,3,4-trisphosphate <=> ADP + 1D-myo-Inositol 1,3,4,6-tetrakisphosphate (R03429, EC 2.7.1.159). Catalysed by inositol-1,3,4-trisphosphate 5/6-kinase / inositol-tetrakisphosphate 1-kinase: 101309301, 101312158, 101308465, 101292561; inositol-1,3,4-trisphosphate 5/6-kinase: 101304317.
Step 2: 1D-myo-Inositol 1,3,4,6-tetrakisphosphate => 1D-myo-Inositol 1,3,4,5,6-pentakisphosphate. ATP + 1D-myo-Inositol 1,3,4,6-tetrakisphosphate <=> ADP + 1D-myo-Inositol 1,3,4,5,6-pentakisphosphate (R03478, EC 2.7.1.140). Catalysed by inositol-polyphosphate multikinase: 101314526.
Step 3: 1D-myo-Inositol 1,3,4,5,6-pentakisphosphate => Phytic acid. Phytic acid + ADP <=> 1D-myo-Inositol 1,3,4,5,6-pentakisphosphate + ATP (R05202, EC 2.7.1.158). Catalysed by inositol-pentakisphosphate 2-kinase: 101291401.

Inositol phosphate metabolism, PI=> PIP2 => Ins(1,4,5)P3 => Ins(1,3,4,5)P4 (module M00130, partly present):
Step 1: 1-Phosphatidyl-D-myo-inositol => 1-Phosphatidyl-1D-myo-inositol 4-phosphate. ATP + 1-Phosphatidyl-D-myo-inositol <=> ADP + 1-Phosphatidyl-1D-myo-inositol 4-phosphate (R03361, EC 2.7.1.67). Catalysed by phosphatidylinositol 4-kinase A: 101301005; phosphatidylinositol 4-kinase B: 101310933.
Step 2: 1-Phosphatidyl-1D-myo-inositol 4-phosphate => 1-Phosphatidyl-D-myo-inositol 4,5-bisphosphate. ATP + 1-Phosphatidyl-1D-myo-inositol 4-phosphate <=> ADP + 1-Phosphatidyl-D-myo-inositol 4,5-bisphosphate (R03469, EC 2.7.1.68). Catalysed by 1-phosphatidylinositol-4-phosphate 5-kinase: 101293945, 101305091, 101305302, 101311990, 101312254, 101301437.
Step 3: 1-Phosphatidyl-D-myo-inositol 4,5-bisphosphate => D-myo-Inositol 1,4,5-trisphosphate. 1-Phosphatidyl-D-myo-inositol 4,5-bisphosphate + H2O <=> D-myo-Inositol 1,4,5-trisphosphate + 1,2-Diacyl-sn-glycerol (R03435, EC 3.1.4.11). Catalysed by phosphatidylinositol phospholipase C, delta: 101311837, 101303890, 101304756, 101302496, 101302205.
Step 4: D-myo-Inositol 1,4,5-trisphosphate => 1D-myo-Inositol 1,3,4,5-tetrakisphosphate. Reaction R03433. No gene is listed for this step.

Further reactions:
- 1D-myo-Inositol 1,3,4,5-tetrakisphosphate => 1D-myo-Inositol 1,3,4-trisphosphate. 1D-myo-Inositol 1,3,4,5-tetrakisphosphate + H2O <=> 1D-myo-Inositol 1,3,4-trisphosphate + Orthophosphate (R03430, EC 3.1.3.56). Catalysed by type I inositol polyphosphate 5-phosphatase IP5P1/2: 101293593.
- 1D-myo-Inositol 1,3,4-trisphosphate => D-myo-Inositol 3,4-bisphosphate. 1D-myo-Inositol 1,3,4-trisphosphate + H2O <=> D-myo-Inositol 3,4-bisphosphate + Orthophosphate (R03427, EC 3.1.3.57). Catalysed by 3'(2'), 5'-bisphosphate nucleotidase / inositol polyphosphate 1-phosphatase: 101292053.
- 1D-myo-Inositol 3-phosphate => myo-Inositol. 1D-myo-Inositol 3-phosphate + H2O <=> myo-Inositol + Orthophosphate (R01187, EC 3.1.3.25). Catalysed by myo-inositol-1(or 4)-monophosphatase: 101311079; inositol-phosphate phosphatase / L-galactose 1-phosphate phosphatase: 101293560; inositol-phosphate phosphatase / L-galactose 1-phosphate phosphatase / histidinol-phosphatase: 101290997.
- 1-Phosphatidyl-D-myo-inositol => Inositol 1-phosphate. 1-Phosphatidyl-D-myo-inositol + H2O <=> Inositol 1-phosphate + 1,2-Diacyl-sn-glycerol (R03332, EC 3.1.4.11, 3.1.4.3). Catalysed by phospholipase C: 101304738, 101291608, 105351191, 101296516; phosphatidylinositol phospholipase C, delta: 101311837, 101303890, 101304756, 101302496, 101302205.
- Inositol 1-phosphate => myo-Inositol. Inositol 1-phosphate + H2O <=> myo-Inositol + Orthophosphate (R01185, EC 3.1.3.25). Catalysed by myo-inositol-1(or 4)-monophosphatase: 101311079; inositol-phosphate phosphatase / L-galactose 1-phosphate phosphatase: 101293560; inositol-phosphate phosphatase / L-galactose 1-phosphate phosphatase / histidinol-phosphatase: 101290997.
- 3-Oxopropanoate => Acetyl-CoA. 3-Oxopropanoate + CoA + NAD+ <=> Acetyl-CoA + CO2 + NADH + H+ (R00705, EC 1.2.1.18, 1.2.1.27). Catalysed by malonate-semialdehyde dehydrogenase (acetylating) / methylmalonate-semialdehyde dehydrogenase: 101294888, 101305026, 101293266.
- 3-Oxopropanoate => Acetyl-CoA. 3-Oxopropanoate + CoA + NADP+ <=> Acetyl-CoA + CO2 + NADPH + H+ (R00706, EC 1.2.1.18). Catalysed by malonate-semialdehyde dehydrogenase (acetylating) / methylmalonate-semialdehyde dehydrogenase: 101294888, 101305026, 101293266.
- Glycerone phosphate => D-Glyceraldehyde 3-phosphate. D-Glyceraldehyde 3-phosphate <=> Glycerone phosphate (R01015, EC 5.3.1.1). Catalysed by triosephosphate isomerase (TIM): 101302885, 101311222, 101292422.
- myo-Inositol => D-Glucuronate. myo-Inositol + Oxygen <=> D-Glucuronate + H2O (R01184, EC 1.13.99.1). Catalysed by inositol oxygenase: 101304030, 101306622, 101293781, 101302448, 101295239.
- myo-Inositol => 1-Phosphatidyl-D-myo-inositol. CDP-diacylglycerol + myo-Inositol <=> CMP + 1-Phosphatidyl-D-myo-inositol (R01802, EC 2.7.8.11). Catalysed by CDP-diacylglycerol--inositol 3-phosphatidyltransferase: 101294813, 101299436.
- 1-Phosphatidyl-D-myo-inositol => 1-Phosphatidyl-1D-myo-inositol 3-phosphate. ATP + 1-Phosphatidyl-D-myo-inositol <=> ADP + 1-Phosphatidyl-1D-myo-inositol 3-phosphate (R03362, EC 2.7.1.137). Catalysed by phosphatidylinositol 3-kinase: 101306129.
- 1-Phosphatidyl-1D-myo-inositol 3-phosphate => 1-Phosphatidyl-D-myo-inositol. 1-Phosphatidyl-1D-myo-inositol 3-phosphate + H2O <=> 1-Phosphatidyl-D-myo-inositol + Orthophosphate (R03363, EC 3.1.3.67). Catalysed by phosphatidylinositol-3,4,5-trisphosphate 3-phosphatase and dual-specificity protein phosphatase PTEN: 101311915, 101309574, 101307607.
- Phosphatidylinositol-3,4,5-trisphosphate => 1-Phosphatidyl-D-myo-inositol 4,5-bisphosphate. Phosphatidylinositol-3,4,5-trisphosphate + H2O <=> 1-Phosphatidyl-D-myo-inositol 4,5-bisphosphate + Orthophosphate (R04513, EC 3.1.3.67). Catalysed by phosphatidylinositol-3,4,5-trisphosphate 3-phosphatase and dual-specificity protein phosphatase PTEN: 101311915, 101309574, 101307607.
- 1-Phosphatidyl-1D-myo-inositol 3-phosphate => 1-Phosphatidyl-1D-myo-inositol 3,5-bisphosphate. ATP + 1-Phosphatidyl-1D-myo-inositol 3-phosphate <=> ADP + 1-Phosphatidyl-1D-myo-inositol 3,5-bisphosphate (R05802, EC 2.7.1.150). Catalysed by 1-phosphatidylinositol-3-phosphate 5-kinase: 101303674, 101308998, 101297344, 101293022.
- 1-Phosphatidyl-1D-myo-inositol 3,5-bisphosphate => 1-Phosphatidyl-1D-myo-inositol 5-phosphate. 1-Phosphatidyl-1D-myo-inositol 3,5-bisphosphate + H2O <=> 1-Phosphatidyl-1D-myo-inositol 5-phosphate + Orthophosphate (R10928, EC 3.1.3.95). Catalysed by myotubularin-related protein 1/2: 101303170.
- 1-Phosphatidyl-1D-myo-inositol 3,5-bisphosphate => 1-Phosphatidyl-1D-myo-inositol 3-phosphate. 1-Phosphatidyl-1D-myo-inositol 3,5-bisphosphate + H2O <=> 1-Phosphatidyl-1D-myo-inositol 3-phosphate + Orthophosphate (R12124, EC 3.1.3.-). Catalysed by phosphatidylinositol 3,5-bisphosphate 5-phosphatase: 101312172, 101293301, 101307243.
- 1-Phosphatidyl-1D-myo-inositol 4-phosphate => 1-Phosphatidyl-D-myo-inositol. 1-Phosphatidyl-1D-myo-inositol 4-phosphate + H2O <=> 1-Phosphatidyl-D-myo-inositol + Orthophosphate (R11680, EC 3.1.3.-). Catalysed by phosphatidylinositol 4-phosphatase: 101301715, 101308478.
- myo-Inositol => 1D-myo-Inositol 3-phosphate. ATP + myo-Inositol <=> ADP + 1D-myo-Inositol 3-phosphate (R07279, EC 2.7.1.64). Catalysed by 1D-myo-inositol 3-kinase: 101295117.
- D-myo-Inositol 1,4,5-trisphosphate => 1D-myo-Inositol 1,4-bisphosphate. D-myo-Inositol 1,4,5-trisphosphate + H2O <=> 1D-myo-Inositol 1,4-bisphosphate + Orthophosphate (R03394, EC 3.1.3.56). Catalysed by type I inositol polyphosphate 5-phosphatase IP5P1/2: 101293593.
- 1D-myo-Inositol 1,4-bisphosphate => myo-Inositol 4-phosphate. 1D-myo-Inositol 1,4-bisphosphate + H2O <=> myo-Inositol 4-phosphate + Orthophosphate (R03393, EC 3.1.3.57). Catalysed by 3'(2'), 5'-bisphosphate nucleotidase / inositol polyphosphate 1-phosphatase: 101292053.
- myo-Inositol 4-phosphate => myo-Inositol. myo-Inositol 4-phosphate + H2O <=> myo-Inositol + Orthophosphate (R01186, EC 3.1.3.25). Catalysed by myo-inositol-1(or 4)-monophosphatase: 101311079; inositol-phosphate phosphatase / L-galactose 1-phosphate phosphatase: 101293560; inositol-phosphate phosphatase / L-galactose 1-phosphate phosphatase / histidinol-phosphatase: 101290997.
- D-myo-Inositol 1,4,5-trisphosphate => 1D-myo-Inositol 1,4,5,6-tetrakisphosphate. ATP + D-myo-Inositol 1,4,5-trisphosphate <=> ADP + 1D-myo-Inositol 1,4,5,6-tetrakisphosphate (R05800, EC 2.7.1.151). Catalysed by inositol-polyphosphate multikinase: 101314526.
- 1D-myo-Inositol 1,4,5,6-tetrakisphosphate => 1D-myo-Inositol 1,3,4,5,6-pentakisphosphate. ATP + 1D-myo-Inositol 1,4,5,6-tetrakisphosphate <=> ADP + 1D-myo-Inositol 1,3,4,5,6-pentakisphosphate (R05801, EC 2.7.1.151). Catalysed by inositol-polyphosphate multikinase: 101314526.
- 1D-myo-Inositol 1,3,4,5-tetrakisphosphate => D-myo-Inositol 1,4,5-trisphosphate. 1D-myo-Inositol 1,3,4,5-tetrakisphosphate + H2O <=> D-myo-Inositol 1,4,5-trisphosphate + Orthophosphate (R03434, EC 3.1.3.62). Catalysed by multiple inositol-polyphosphate phosphatase / 2,3-bisphosphoglycerate 3-phosphatase: 101314222.
- 1D-myo-Inositol 1,3,4-trisphosphate => 1D-myo-Inositol 1,3,4,5-tetrakisphosphate. ATP + 1D-myo-Inositol 1,3,4-trisphosphate <=> ADP + 1D-myo-Inositol 1,3,4,5-tetrakisphosphate (R03428, EC 2.7.1.159). Catalysed by inositol-1,3,4-trisphosphate 5/6-kinase / inositol-tetrakisphosphate 1-kinase: 101309301, 101312158, 101308465, 101292561; inositol-1,3,4-trisphosphate 5/6-kinase: 101304317.
- 1D-myo-Inositol 3,4,5,6-tetrakisphosphate <=> 1D-myo-Inositol 1,3,4,5,6-pentakisphosphate. ATP + 1D-myo-Inositol 3,4,5,6-tetrakisphosphate <=> ADP + 1D-myo-Inositol 1,3,4,5,6-pentakisphosphate (R03479, EC 2.7.1.134). Catalysed by inositol-1,3,4-trisphosphate 5/6-kinase / inositol-tetrakisphosphate 1-kinase: 101309301, 101312158, 101308465, 101292561.
- D-Glucose 6-phosphate <=> 1D-myo-Inositol 3-phosphate (R07324, EC 5.5.1.4). Catalysed by myo-inositol-1-phosphate synthase: 101303741.

Modules complete in this genome:
- Inositol phosphate metabolism, Ins(1,3,4)P3 => phytate (M00132)
- UDP-GlcA biosynthesis, myo-inositol => GlcA => UDP-GlcA (M00994)
